Protein biosynthesis > ribosome biogenesis > large ribosomal subunit (LSU) > LSU proteome > component RPP2
Magnolia biondii, MapMan bin assignment (PLAZA 5.0)

Identifier: 17.1.2.1.47
Parent bin: Protein biosynthesis > ribosome biogenesis > large ribosomal subunit (LSU) > LSU proteome

Genes assigned to this bin (3):
- MBI10_g36378_MAGBIO
- MBI14_g21456_MAGBIO
- MBI17_g38599_MAGBIO
